One subsystem of Path2Models BMID000000141997, a genome-scale metabolic model of Cryptococcus neoformans var. neoformans serotype D (strain B-3501A): 9 reactions and 14 genes.
The model assigns no subsystems; reactions are grouped by the KEGG pathway of their KEGG reaction, so a group may be only a fragment of its pathway. Arrows are two-way because the pipeline did not curate directions.

- H(+) + L-phenylalanine <-> CO(2) + phenylethylamine in the intracellular. L-phenylalanine carboxy-lyase (phenylethylamine-forming) (EC 4.1.1.28, 4.1.1.53), encoded by CNBD5350. KEGG R00699.
- H2O + dioxygen + phenylethylamine <-> NH4(+) + hydrogen peroxide + phenylacetaldehyde in the intracellular. Phenethylamine:oxygen oxidoreductase (deaminating) (EC 1.4.3.21, 1.4.3.22, 1.4.3.4, 1.4.3.6), encoded by CNBG3680 or CNBI0930. KEGG R02613.
- H(+) + H2O + 2-phenylacetamide <-> H(+) + NH4(+) + phenylacetate in the intracellular. 2-phenylacetamide amidohydrolase (EC 3.5.1.4), encoded by CNBE1810 or CNBN2100. KEGG R02540.
- H2O + NAD(+) + L-phenylalanine <-> H(+) + NADH(2-) + NH4(+) + keto-phenylpyruvate in the intracellular. L-phenylalanine:NAD+ oxidoreductase (deaminating) (EC 1.4.1.20, 1.4.1.9), encoded by CNBB2510 or CNBB2670 or CNBF0280 or CNBM0840. KEGG R00688.
- H(+) + NADH(2-) + 3-oxoadipyl-CoA(5-) <-> 3-hydroxyadipyl-CoA + NAD(+) in the intracellular. (S)-3-hydroxyacyl-CoA:NAD+ oxidoreductase (EC 1.1.1.157, 1.1.1.35), encoded by CNBG0390 or CNBC3610 or CNBH2290 or CNBL0440. KEGG R06941.
- H2O + 2,3-didehydroadipoyl-CoA <-> 3-hydroxyadipyl-CoA in the intracellular. (3S)-3-hydroxyacyl-CoA hydro-lyase (EC 4.2.1.17), encoded by CNBH0240. KEGG R06942.
- H2O + dioxygen + L-phenylalanine <-> NH4(+) + keto-phenylpyruvate + hydrogen peroxide in the intracellular. L-Phenylalanine:oxygen oxidoreductase (deaminating) (EC 1.4.3.2), encoded by CNBB2510 or CNBB2670 or CNBF0280 or CNBM0840. KEGG R00689.
- 2-oxoglutarate + L-phenylalanine <-> keto-phenylpyruvate + L-glutamate in the intracellular. L-Phenylalanine:2-oxoglutarate aminotransferase (EC 2.6.1.1, 2.6.1.24, 2.6.1.42, 2.6.1.5, 2.6.1.57, 2.6.1.58, 2.6.1.60, 2.6.1.7, 2.6.1.9), encoded by CNBB2510 or CNBF0280 or CNBB2670 or CNBM0840. KEGG R00694.
- pyruvate + L-phenylalanine <-> keto-phenylpyruvate + L-alanine zwitterion in the intracellular. L-phenylalanine:pyruvate aminotransferase (EC 2.6.1.58), encoded by CNBB2510 or CNBB2670 or CNBF0280 or CNBM0840. KEGG R00692.

Genes: CNBD5350, CNBG3680, CNBI0930, CNBB2510, CNBF0280, CNBB2670, CNBM0840, CNBE1810, CNBN2100, CNBG0390, CNBC3610, CNBH2290, CNBL0440, CNBH0240

Subsystem: Phenylalanine metabolism